Glycosphingolipid biosynthesis - lacto and neolacto series - Magallana gigas (Pacific oyster)
KEGG pathway crg00601
Organism: Magallana gigas (Pacific oyster) (Eukaryotes > Animals > other Protostomes > Mollusks)
Derived from the reference map by orthology, which does not show that the pathway is active here.
Class: Metabolism > Glycan biosynthesis and metabolism

[Reactions]
- Lc3Cer => Lc4Cer. UDP-D-galactose + Lc3Cer <=> UDP + Lc4Cer (R06006, EC 2.4.1.86). Catalysed by beta-1,3-galactosyltransferase 5: 105320164, 105334029, 105335339, 105346100; beta-1,3-galactosyltransferase 1: 105317646, 105319705, 105319742, 105322879, 105326243, 105326726, 105326727, 105327316, 105328821, 105334332, 105336940, 105339467, 105345084, 105348220, 105348749, 109619714, 117683256, 117691395; beta-1,3-galactosyltransferase 2: 105320650, 105333015.
- Lc3Cer => Paragloboside. UDP-D-galactose + Lc3Cer <=> UDP + Paragloboside (R05977, EC 2.4.1.-). Catalysed by beta-1,4-galactosyltransferase 1: 105325103, 105333755, 105341848, 105341851, 117684696; beta-1,4-galactosyltransferase 3: 105319220, 105323048.
- Lc4Cer => IV2Fuc-Lc4Cer. GDP-L-fucose + Lc4Cer <=> GDP + IV2Fuc-Lc4Cer (R06156, EC 2.4.1.69). Catalysed by galactoside 2-L-fucosyltransferase 1/2: 105324924, 105324936, 105324937, 105325455, 105325959, 105326082, 105326310, 105327892, 105327909, 105330520, 105332175, 105332210, 105332678, 105336015, 109617642, 109618315, 109618713, 117682678, 117682679, 117689798.
- (Gal)3 (Glc)1 (GlcNAc)1 (Cer)1 => Type IB glycolipid. GDP-L-fucose + G00038 <=> GDP + Type IB glycolipid (R06170, EC 2.4.1.69). Catalysed by galactoside 2-L-fucosyltransferase 1/2: 105324924, 105324936, 105324937, 105325455, 105325959, 105326082, 105326310, 105327892, 105327909, 105330520, 105332175, 105332210, 105332678, 105336015, 109617642, 109618315, 109618713, 117682678, 117682679, 117689798.
- Paragloboside => nLc5Cer. UDP-N-acetyl-D-glucosamine + Paragloboside <=> UDP + nLc5Cer (R05975, EC 2.4.1.149). Catalysed by beta-1,3-N-acetylglucosaminyltransferase 4: 105334594, 105341806, 117686917.
- nLc5Cer => nLc6Cer. UDP-D-galactose + nLc5Cer <=> UDP + nLc6Cer (R06033, EC 2.4.1.-). Catalysed by beta-1,4-galactosyltransferase 1: 105325103, 105333755, 105341848, 105341851, 117684696; beta-1,4-galactosyltransferase 3: 105319220, 105323048.
- nLc6Cer => VI2Fuc-nLc6. GDP-L-fucose + nLc6Cer <=> GDP + VI2Fuc-nLc6 (R06035, EC 2.4.1.69). Catalysed by galactoside 2-L-fucosyltransferase 1/2: 105324924, 105324936, 105324937, 105325455, 105325959, 105326082, 105326310, 105327892, 105327909, 105330520, 105332175, 105332210, 105332678, 105336015, 109617642, 109618315, 109618713, 117682678, 117682679, 117689798.
- IV3Gala-nLc4-Cer => Type II B antigen. GDP-L-fucose + IV3Gala-nLc4-Cer <=> GDP + Type II B antigen (R06027, EC 2.4.1.-). Catalysed by galactoside 2-L-fucosyltransferase 1/2: 105324924, 105324936, 105324937, 105325455, 105325959, 105326082, 105326310, 105327892, 105327909, 105330520, 105332175, 105332210, 105332678, 105336015, 109617642, 109618315, 109618713, 117682678, 117682679, 117689798.
- Paragloboside => IV2Fuc-nLc4Cer. GDP-L-fucose + Paragloboside <=> GDP + IV2Fuc-nLc4Cer (R06024, EC 2.4.1.69). Catalysed by galactoside 2-L-fucosyltransferase 1/2: 105324924, 105324936, 105324937, 105325455, 105325959, 105326082, 105326310, 105327892, 105327909, 105330520, 105332175, 105332210, 105332678, 105336015, 109617642, 109618315, 109618713, 117682678, 117682679, 117689798.
- Sialyl-3-paragloboside => IV3NeuAc,III3Fuc-nLc4Cer. GDP-L-fucose + Sialyl-3-paragloboside <=> GDP + IV3NeuAc,III3Fuc-nLc4Cer (R06075, EC 2.4.1.-). Catalysed by galactoside alpha-1,3-fucosyltransferase 7: 105335091, 105342967, 109619018, 117689923.
- Paragloboside => PX2. UDP-N-acetyl-D-galactosamine + Paragloboside <=> UDP + PX2 (R11378, EC 2.4.1.79). Catalysed by galactosylgalactosylglucosylceramide beta-D-acetylgalactosaminyltransferase: 105335519, 105335520.
- Gal-TypeIIA glycolipid => Type IIIH glycolipid. GDP-L-fucose + Gal-TypeIIA glycolipid <=> GDP + Type IIIH glycolipid (R06031, EC 2.4.1.69). Catalysed by galactoside 2-L-fucosyltransferase 1/2: 105324924, 105324936, 105324937, 105325455, 105325959, 105326082, 105326310, 105327892, 105327909, 105330520, 105332175, 105332210, 105332678, 105336015, 109617642, 109618315, 109618713, 117682678, 117682679, 117689798.
- (Gal)4 (GalNAc)1 (Glc)1 (GlcNAc)2 (LFuc)1 (Cer)1 => (Gal)4 (GalNAc)1 (Glc)1 (GlcNAc)2 (LFuc)2 (Cer)1. GDP-L-fucose + G00073 <=> GDP + G00074 (R06041, EC 2.4.1.69). Catalysed by galactoside 2-L-fucosyltransferase 1/2: 105324924, 105324936, 105324937, 105325455, 105325959, 105326082, 105326310, 105327892, 105327909, 105330520, 105332175, 105332210, 105332678, 105336015, 109617642, 109618315, 109618713, 117682678, 117682679, 117689798.
- GDP-L-fucose + iso-nLc8Cer <=> GDP + Monofucosyllactoisooctaosylceramide (R06085, EC 2.4.1.69). Catalysed by galactoside 2-L-fucosyltransferase 1/2: 105324924, 105324936, 105324937, 105325455, 105325959, 105326082, 105326310, 105327892, 105327909, 105330520, 105332175, 105332210, 105332678, 105336015, 109617642, 109618315, 109618713, 117682678, 117682679, 117689798.
- GDP-L-fucose + Monofucosyllactoisooctaosylceramide <=> GDP + G00079 (R06086, EC 2.4.1.69). Catalysed by galactoside 2-L-fucosyltransferase 1/2: 105324924, 105324936, 105324937, 105325455, 105325959, 105326082, 105326310, 105327892, 105327909, 105330520, 105332175, 105332210, 105332678, 105336015, 109617642, 109618315, 109618713, 117682678, 117682679, 117689798.
- GDP-L-fucose + iso-nLc8Cer <=> GDP + Monofucosyllactoisooctaosylceramide (R06089, EC 2.4.1.69). Catalysed by galactoside 2-L-fucosyltransferase 1/2: 105324924, 105324936, 105324937, 105325455, 105325959, 105326082, 105326310, 105327892, 105327909, 105330520, 105332175, 105332210, 105332678, 105336015, 109617642, 109618315, 109618713, 117682678, 117682679, 117689798.
- GDP-L-fucose + Monofucosyllactoisooctaosylceramide <=> GDP + G00079 (R06090, EC 2.4.1.69). Catalysed by galactoside 2-L-fucosyltransferase 1/2: 105324924, 105324936, 105324937, 105325455, 105325959, 105326082, 105326310, 105327892, 105327909, 105330520, 105332175, 105332210, 105332678, 105336015, 109617642, 109618315, 109618713, 117682678, 117682679, 117689798.
